A KEGG organism pathway
Organism: Chitiniphilus purpureus (Prokaryotes > Bacteria > Betaproteobacteria > Chitiniphilus)
Derived from the reference map by orthology, which does not show that the pathway is active here.
Only part of this genome's gene assignments is listed here.

## Reactions
  beta-Alanine => Pantothenate. ATP + (R)-Pantoate + beta-Alanine <=> AMP + Diphosphate + Pantothenate (R02473, EC 6.3.2.1). Catalysed by pantoate--beta-alanine ligase: panC (N8I74_19165).

The pathway described above: beta-Alanine metabolism - Chitiniphilus purpureus
KEGG pathway chic00410
Class: Metabolism > Metabolism of other amino acids
